Clusters of the STRING functional association network
Organism: Anaplasma marginale str. Florida
Each line gives the genes, then the name.

cspA, ntrY, rnd, ntrX, barA, AMF_RS06815, dhkA, AMF_RS08765, czcR, dksA -> Signaling, and 3-5 exonuclease
barA, AMF_RS06815, dhkA, AMF_RS08765, czcR -> Signaling
cspA, ntrY, rnd, ntrX, dksA -> Signaling, and 3-5 exonuclease
ihfA, AMF_RS10160, kefB, AMF_RS10085, hupB -> Histone-like DNA-binding protein, and Potassium ion transport
purE, pyrG, pyrE, guaB, tmk, dapF, dapD, purC, purF, dapE, pepA, dcd, glyA, thy1, gmk, folD, gshB, glnA, pyrD, metC, bolA, fmt, argD, purB, dapA, pyrF, surE, AMF_RS06785, nrdB, aatA, putA, putA-2, pyrB, agk, carA, dut, era, purA-2, nrdA, dapB, cmk, carB, pyrC, purN, purQ, purL, purM, lysC, purD, purK, purH, ndk, gshA, guaA, glnA-2, argF, asd -> Nucleoside monophosphate metabolic process, and Cellular amino acid biosynthetic process
purE, pyrG, pyrE, guaB, tmk, purC, purF, dcd, glyA, thy1, gmk, folD, pyrD, fmt, purB, pyrF, surE, AMF_RS06785, nrdB, pyrB, carA, dut, era, purA-2, nrdA, cmk, carB, pyrC, purN, purQ, purL, purM, purD, purK, purH, ndk, guaA -> Nucleoside monophosphate metabolic process, and One carbon pool by folate
purE, pyrE, guaB, purC, purF, glyA, thy1, folD, pyrD, fmt, purB, pyrF, surE, AMF_RS06785, pyrB, carA, purA-2, carB, pyrC, purN, purQ, purL, purM, purD, purK, purH, guaA -> Ribonucleoside monophosphate metabolic process
purE, guaB, purC, purF, glyA, thy1, folD, fmt, purB, surE, purA-2, purN, purQ, purL, purM, purD, purK, purH, guaA -> Purine biosynthesis, and One carbon pool by folate
purE, purC, purF, purB, purN, purQ, purL, purM, purD, purK, purH -> IMP metabolic process
purF, purQ, purL, purM, purD -> IMP metabolic process
pyrE, pyrD, pyrF, AMF_RS06785, pyrB, carA, carB, pyrC -> UMP biosynthetic process
tmk, gmk, nrdB, dut, nrdA, cmk -> Deoxyribonucleotide metabolic process, and Ribonucleoside-diphosphate reductase activity
dapF, dapD, dapE, pepA, gshB, glnA, metC, bolA, argD, dapA, aatA, putA, putA-2, agk, dapB, lysC, gshA, glnA-2, argF, asd -> Cellular amino acid biosynthetic process, and Cysteine and methionine metabolism
dapF, dapD, dapE, dapA, dapB, lysC, asd -> Lysine biosynthetic process
pepA, gshB, glnA, metC, bolA, aatA, putA, putA-2, gshA, glnA-2 -> Cysteine and methionine metabolism, and Nitrogen fixation
pepA, gshB, metC, aatA, gshA -> Cysteine and methionine metabolism
glnA, bolA, putA, putA-2, glnA-2 -> Nitrogen fixation, and Proline metabolic process
ribD, nadK, ribE, dfp, panB, phnP, coaX, nadE, nadD, coaE, nusB, ribH, acpS, coaD, folB, folE, folC, folP, dfp-2, folP-2, ribF, panC, ribB, cinA, metK, nadC, nadA, ribA -> Mixed, incl. Pantothenate and CoA biosynthesis, and Folate biosynthesis
ribD, nadK, ribE, phnP, nadE, nadD, nusB, ribH, folB, folE, folC, folP, folP-2, ribF, ribB, cinA, metK, nadC, nadA, ribA -> Folate biosynthesis, and Pyridine nucleotide biosynthetic process
ribD, ribE, phnP, nusB, ribH, folB, folE, folC, folP, folP-2, ribF, ribB, metK, ribA -> Folate biosynthesis, and Riboflavin metabolism
ribD, ribE, ribH, ribB, ribA -> Riboflavin metabolism
folB, folE, folC, folP, folP-2 -> Folate biosynthesis
nadK, nadE, nadD, cinA, nadC, nadA -> Pyridine nucleotide biosynthetic process
dfp, panB, coaX, coaD, dfp-2, panC -> Pantothenate and CoA biosynthesis
maeB, pdhA, pgk, pdhB, sdhA, sdhB, pdhD, sucD, sucC, sdhC, sdhD, sucA, tpiA, mdh, rpiB, eno, fsa, lpdA, yibO, tktA, fumC, glpX, prsA, acnA, sucB, icd, gltA, pdhC, fbaB, rpe, gapA, ilvC -> Carbon metabolism
maeB, pdhA, pdhB, sdhA, sdhB, pdhD, sucD, sucC, sdhC, sdhD, sucA, mdh, lpdA, fumC, prsA, acnA, sucB, gltA, pdhC -> Citrate cycle (TCA cycle)
maeB, sdhA, sdhB, sucD, sucC, sdhC, sdhD, mdh, fumC, acnA, gltA -> Tricarboxylic acid cycle
sdhA, sdhB, sucD, sucC, sdhC, sdhD -> Butanoate metabolism, and CoA-ligase
maeB, mdh, fumC, acnA, gltA -> Malate dehydrogenase activity, and Tricarboxylic acid cycle
pdhA, pdhB, pdhD, sucA, lpdA, prsA, sucB, pdhC -> acyl-CoA metabolic process, and Dihydrolipoamide dehydrogenase
pgk, tpiA, rpiB, eno, fsa, yibO, tktA, glpX, fbaB, rpe, gapA -> Pentose phosphate pathway, and Glycolysis
pgk, tpiA, eno, yibO, gapA -> Glycolysis
mpp, AMF_RS10030, cycM, acpP, nuoC1, nuoB, nuoA, nuoD, nuoE, nuoH, nuoG, nuoI, nuoN1, nuoM, nuoL, nuoK, nuoJ, nuoF, petC, petB, petA, petA-2, coxB, coxA, ctaB, AMF_RS09070, AMF_RS09075, AMF_RS09165, coxC -> Electron transport chain, and Peptidase M16, C-terminal
AMF_RS10030, acpP, nuoC1, nuoB, nuoA, nuoD, nuoE, nuoH, nuoG, nuoI, nuoN1, nuoM, nuoL, nuoK, nuoJ, nuoF, petB -> Quinone, and Respiratory electron transport chain
nuoC1, nuoA, nuoD, nuoH, nuoI, nuoN1, nuoK, nuoJ -> Quinone
AMF_RS10030, acpP, nuoB, nuoM, petB -> Mixed, incl. Cytochrome complex, and NADH:ubiquinone oxidoreductase
mpp, cycM, petC, petA, petA-2, coxB, coxA, ctaB, AMF_RS09070, AMF_RS09075, AMF_RS09165, coxC -> Mixed, incl. Cytochrome-c oxidase activity, and Peptidase M16, C-terminal
cycM, petC, petA, petA-2, AMF_RS09070, AMF_RS09075 -> Cytochrome c-like domain, and Rieske iron-sulphur protein
rpsP, rplT, rpmE, rplY, rpmI, rpmG, rpmF, rpmH, rpsF, rpsR, rplI, rpsU, rpsG, fusA, tuf, rplK, rplA, rplJ, rplL, rpsD, efp, rpsO, infB, rpmJ, rpmA, rplU, hpf, tsf, rpsB, rpmB, rplQ, rpsK, rpsM, rplO, rpsE, rplR, rplF, rpsH, rpsN, rplE, rplX, rplN, rpsQ, rpmC, rplP, rpsC, rplV, rpsS, rplB, rplW, rplD, rplC, rpsJ, tuf-2, rpsA, rpsI, rplM, smpB, rpsT, rplS -> Ribosome
coxB, coxA, ctaB, AMF_RS09165, coxC -> Cytochrome-c oxidase activity
